Organism: Beta vulgaris subsp. vulgaris
Source: MapMan bin assignment (MapMan store resource 534)

TATA-box-binding component (2):
bv7_171770_njoz, bv9_218420_jhhe

Component TAF15 (2):
bv9_203490_sfsf, bv_024050_irhr

Component HAF/TAF1 (1):
bv3_058510_ugws

Component TAF2 (1):
bv5_126070_kmxd

Component TAF4 (2):
bv2_029660_jsni, bv5_121400_txsu

Component TAF7 (1):
bv4_078640_isux

Component TAF8 (3):
bv3_069940_xchr, bv2_039580_ddgj, bv1_000320_hyix

Component TAF11 (1):
bv3_055930_njkp

Component SPT3/TAF13 (1):
bv5_121550_qzur

Component TAF14 (1):
bv6_130030_yoiy

MapMan bin: RNA biosynthesis > RNA polymerase II-dependent transcription > transcription co-activation > TFIId complex
Identifier: 15.3.4.2
Parent bin: RNA biosynthesis > RNA polymerase II-dependent transcription > transcription co-activation
Child terms with annotated genes: RNA biosynthesis > RNA polymerase II-dependent transcription > transcription co-activation > TFIId complex > TATA-box-binding component (2); RNA biosynthesis > RNA polymerase II-dependent transcription > transcription co-activation > TFIId complex > component TAF15 (2); RNA biosynthesis > RNA polymerase II-dependent transcription > transcription co-activation > TFIId complex > component HAF/TAF1 (1); RNA biosynthesis > RNA polymerase II-dependent transcription > transcription co-activation > TFIId complex > component TAF2 (1); RNA biosynthesis > RNA polymerase II-dependent transcription > transcription co-activation > TFIId complex > component TAF4 (2); RNA biosynthesis > RNA polymerase II-dependent transcription > transcription co-activation > TFIId complex > component TAF7 (1); RNA biosynthesis > RNA polymerase II-dependent transcription > transcription co-activation > TFIId complex > component TAF8 (3); RNA biosynthesis > RNA polymerase II-dependent transcription > transcription co-activation > TFIId complex > component TAF11 (1); RNA biosynthesis > RNA polymerase II-dependent transcription > transcription co-activation > TFIId complex > component SPT3/TAF13 (1); RNA biosynthesis > RNA polymerase II-dependent transcription > transcription co-activation > TFIId complex > component TAF14 (1)
